Glycine and Serine Metabolism in Stackebrandtia nassauensis DSM 44728
Subsystem of EMBL GEMs Stackebrandtia nassauensis DSM 44728, a genome-scale metabolic model of Stackebrandtia nassauensis DSM 44728. It holds 9 reactions and 12 genes.
The model file names no subsystems; reactions are grouped by the subsystem or pathway that their identifiers have in BiGG, VMH, KEGG or MetaCyc, so a group may be only a fragment of its pathway.

reaction | equation | compartment | EC | gene rule | PMID
D-serine dehydrogenase | NADP+ + D-Serine ⇌ 2-Aminomalonate semialdehyde + H+ + NADPH | cytosol | - | WP_013021150.1 | -
L-serine dehydrogenase | NADP+ + L-Serine ⇌ 2-Aminomalonate semialdehyde + H+ + NADPH | cytosol | 1.1.1.276 | WP_013021150.1 | -
Glycerate kinase | ATP + (R)-Glycerate → D-Glycerate 2-phosphate + ADP + H+ | cytosol | 2.7.1.31 | WP_013017801.1 or WP_013019369.1 | -
Phosphoglycerate dehydrogenase | 3-Phospho-D-glycerate + NAD+ → 3-Phosphohydroxypyruvate + H+ + NADH | cytosol | 1.1.1.95 | WP_013016832.1 or WP_013019292.1 or WP_013019530.1 or WP_052305332.1 | -
Phosphoserine transaminase | 3-Phosphohydroxypyruvate + L-Glutamate → 2-Oxoglutarate + O-Phospho-L-serine | cytosol | 2.6.1.52 | WP_013015842.1 | -
Phosphoserine phosphatase (L-serine) | H2O + O-Phospho-L-serine → Phosphate + L-Serine | cytosol | 3.1.3.3 | WP_013021411.1 | -
Glycine hydroxymethyltransferase, reversible | L-Serine + 5,6,7,8-Tetrahydrofolate ⇌ Glycine + H2O + 5,10-Methylenetetrahydrofolate | cytosol | 2.1.2.1 | WP_013015521.1 | -
Glycine C-acetyltransferase | Acetyl-CoA + Glycine ⇌ L-2-Amino-3-oxobutanoate + CoA | cytosol | 2.3.1.37 | - | -
L-serine deaminase | L-Serine → Ammonium + Pyruvate | cytosol | 4.3.1.19 | WP_013021377.1 or WP_041625520.1 | -